Sesquiterpenoid and triterpenoid biosynthesis - Solanum stenotomum
KEGG pathway sstn00909
Organism: Solanum stenotomum (Eukaryotes > Plants > Eudicots > Nightshade family)
Projected from a reference pathway through KEGG orthologs, so not all of it need apply to this organism.
Class: Metabolism > Metabolism of terpenoids and polyketides

Sesquiterpenoids (C15 terpenoids) are a group of terpenoids consisting of three isoprene units. They are derive from farnesyl diphosphate (FPP) and can be cyclized to produce various skeletal structures. Sesquiterpenoid biosynthesis begins with the loss of diphosphate from FPP under the action of sesquiterpene synthesis enzymes, generating an allylic cation that is highly susceptible to intramolecular attacks. Cyclization of the farnesyl cation may take place onto either of the remaining double bonds with the result that 6-, 10-, or 11-membered rings may be formed. Many sesquiterpenoids have been isolated from plants, fungi, marine organisms, and Streptomyces species. This map shows a few examples of acyclic and cyclic sesquiterpenoids.

Reactions
- trans,trans-Farnesyl diphosphate => Presqualene diphosphate. 2 trans,trans-Farnesyl diphosphate <=> Diphosphate + Presqualene diphosphate (R00702, EC 2.5.1.21). Catalysed by farnesyl-diphosphate farnesyltransferase: 125857406, 125861810, 125866352.
- Presqualene diphosphate => Squalene. Presqualene diphosphate + NADPH + H+ <=> Diphosphate + Squalene + NADP+ (R02872, EC 2.5.1.21). Catalysed by farnesyl-diphosphate farnesyltransferase: 125857406, 125861810, 125866352.
- Squalene => (S)-2,3-Epoxysqualene. Squalene + Oxygen + [Reduced NADPH---hemoprotein reductase] <=> (S)-2,3-Epoxysqualene + [Oxidized NADPH---hemoprotein reductase] + H2O (R02874, EC 1.14.14.17). Catalysed by squalene monooxygenase: 125847696, 125854349.
- (S)-2,3-Epoxysqualene <=> Lupeol (R06466, EC 5.4.99.41). Catalysed by lupeol synthase: 125877043.
- (S)-2,3-Epoxysqualene <=> beta-Amyrin (R06469, EC 5.4.99.39). Catalysed by beta-amyrin synthase: 125850184, 125852112, 125862054, 125863368; delta/alpha/beta-amyrin synthase: 125852109.
- (S)-2,3-Epoxysqualene <=> alpha-Amyrin (R06471, EC 5.4.99.40). Catalysed by delta/alpha/beta-amyrin synthase: 125852109.
- trans,trans-Farnesyl diphosphate => Vetispiradiene. trans,trans-Farnesyl diphosphate <=> Vetispiradiene + Diphosphate (R06523, EC 4.2.3.21). Catalysed by vetispiradiene synthase: 125853677, 125868239, 125868250.
- Vetispiradiene => Solavetivol. Vetispiradiene + [Reduced NADPH---hemoprotein reductase] + Oxygen <=> Solavetivol + [Oxidized NADPH---hemoprotein reductase] + H2O (R09576, EC 1.14.14.151). Catalysed by premnaspirodiene oxygenase: 125856537, 125877776.
- Solavetivol => Solavetivone. Solavetivol + [Reduced NADPH---hemoprotein reductase] + Oxygen <=> Solavetivone + [Oxidized NADPH---hemoprotein reductase] + 2 H2O (R09577, EC 1.14.14.151). Catalysed by premnaspirodiene oxygenase: 125856537, 125877776.
- trans,trans-Farnesyl diphosphate => (-)-Germacrene D. trans,trans-Farnesyl diphosphate <=> (-)-Germacrene D + Diphosphate (R07648, EC 4.2.3.75). Catalysed by (-)-germacrene D synthase: 125849957, 125850664, 125856297, 125863111, 125866312, 125875946, 125877063, 125877065.
- trans,trans-Farnesyl diphosphate => Nerolidol. trans,trans-Farnesyl diphosphate + H2O <=> Nerolidol + Diphosphate (R08374, EC 4.2.3.48). Catalysed by (3S,6E)-nerolidol synthase: 125852752, 125852754, 125865371, 125865396, 125865910, 125865911.
- trans,trans-Farnesyl diphosphate => alpha-Farnesene. trans,trans-Farnesyl diphosphate <=> alpha-Farnesene + Diphosphate (R08696, EC 4.2.3.46). Catalysed by alpha-farnesene synthase: 125846823, 125848662, 125848698.
- (2E,6E)-Farnesol => 2-trans,6-trans-Farnesal. (2E,6E)-Farnesol + NAD+ <=> 2-trans,6-trans-Farnesal + NADH + H+ (R10412, EC 1.1.1.354). Catalysed by NAD+-dependent farnesol dehydrogenase: 125861995.
- trans,trans-Farnesyl diphosphate => 5-Epiaristolochene. trans,trans-Farnesyl diphosphate <=> 5-Epiaristolochene + Diphosphate (R09574, EC 4.2.3.61). Catalysed by 5-epiaristolochene/(+)-2-epi-prezizaene/(-)-alpha-cedrene synthase: 125843948, 125843949, 125844385, 125844595.
- 5-Epiaristolochene => Capsidiol. 5-Epiaristolochene + 2 [Reduced NADPH---hemoprotein reductase] + 2 Oxygen <=> Capsidiol + 2 [Oxidized NADPH---hemoprotein reductase] + 2 H2O (R09573, EC 1.14.14.149). Catalysed by 5-epiaristolochene 1,3-dihydroxylase: 125856529.

Compounds on the reference map, across all species
trans,trans-Farnesyl diphosphate; Squalene; (S)-2,3-Epoxysqualene; (2E,6E)-Farnesol; Pentalenene; Trichodiene; Aristolochene; (2Z,6E)-Farnesol; Presqualene diphosphate; 2-trans,6-trans-Farnesal; PR-toxin; Nivalenol; Tetrahymanol; Diplopterol; Diploptene; delta-Cadinene; Gossypol; alpha-Amyrin; beta-Amyrin; Lupeol; Taraxerol; Costunolide; Capsidiol; beta-Caryophyllene; alpha-Farnesene; beta-Farnesene; Germacrene B; Humulene; Longifolene; Nerolidol; beta-Selinene; Solavetivone; Vetispiradiene; Amorpha-4,11-diene; (+)-Germacrene A; (-)-Germacrene D; (1E,4S,5E,7R)-Germacra-1(10),5-dien-11-ol; (+)-epi-Isozizaene; Geosmin; (S)-beta-Bisabolene; gamma-Bisabolene; gamma-Humulene; (+)-Valencene; (5S)-Albaflavenol; Albaflavenone; (5R)-Albaflavenol; 8-epi-Cedrol; Germacra-1(10),4,11(13)-trien-12-ol; Germacrene A acid; 5-Epiaristolochene; Solavetivol; 24-Hydroxy-beta-amyrin; (+)-alpha-Santalene; (+)-alpha-Barbatene; (+)-delta-Selinene; (3R,6E)-Nerolidol; Germacrene C; (E)-gamma-Bisabolene; (E)-alpha-Bisabolene; (S)-beta-Macrocarpene; cis-Muurola-3,5-diene; Patchoulol; Isomultiflorenol; Cucurbitadienol; Protostadienol; Arabidiol; Dammarenediol-II; Thalianol; Germanicol; Dammara-20,24-diene; Camelliol C; Lupan-3beta,20-diol; (+)-beta-Chamigrene; Parkeol; Pentalen-13-al; (+)-beta-Caryophyllene; (+)-Caryolan-1-ol; 7-epi-alpha-Selinene; 5-epi-alpha-Selinene; Avermitilol; Achilleol B; alpha-seco-Amyrin; Marneral; beta-seco-Amyrin; Tirucalla-7,24-dien-3beta-ol; Baruol; (E)-2-epi-beta-Caryophyllene; (+)-epi-alpha-Bisabolol; (+)-Thujopsene

Related pathways
- Steroid biosynthesis; Terpenoid backbone biosynthesis
